External stimuli response > temperature
Malus domestica, MapMan bin assignment (PLAZA 5.0)

Identifier: 26.4
Parent bin: External stimuli response
Child terms with annotated genes: External stimuli response > temperature > sensing and signalling (10); External stimuli response > temperature > heat response (11); External stimuli response > temperature > cold response (20)

External stimuli response > temperature > sensing and signalling (10):
MD17G1056400, MD10G1267600, MD05G1291600, MD05G1278700, MD07G1248200, MD09G1061000, MD10G1257800, MD13G1153400, MD05G1278800, MD16G1153800

External stimuli response > temperature > heat response (11):
MD05G1213800 MD06G1037900 MD06G1201600 MD08G1058100 MD09G1061700 MD10G1197700 MD13G1226600 MD14G1210600 MD14G1211000 MD15G1038200 MD16G1271200

External stimuli response > temperature > cold response (20):
MD01G1196100, MD01G1239000, MD01G1239200, MD02G1130700, MD03G1240900, MD05G1089000, MD05G1214900, MD06G1072300, MD06G1116000, MD06G1132200, MD07G1262900, MD07G1310900, MD09G1003800, MD10G1121500, MD10G1198000, MD11G1260300, MD14G1148600, MD15G1244400, MD16G1153300, MD17G1007400
